Pathway: Sesquiterpenoid and triterpenoid biosynthesis - Haloprofundus sp. MHR1
KEGG pathway halm00909
Organism: Haloprofundus sp. MHR1 (Prokaryotes > Archaea > Methanobacteriota > Haloprofundus)
Genes are placed on KEGG's reference pathway by orthology. The organism may not use every step.
Class: Metabolism > Metabolism of terpenoids and polyketides

[Reactions]
  trans,trans-Farnesyl diphosphate => Presqualene diphosphate. 2 trans,trans-Farnesyl diphosphate <=> Diphosphate + Presqualene diphosphate (R00702, EC 2.5.1.21). Catalysed by farnesyl-diphosphate farnesyltransferase: FCF25_13950.
  Presqualene diphosphate => Squalene. Presqualene diphosphate + NADPH + H+ <=> Diphosphate + Squalene + NADP+ (R02872, EC 2.5.1.21). Catalysed by farnesyl-diphosphate farnesyltransferase: FCF25_13950.
